Organism: Brassica napus
Source: MapMan bin assignment (PLAZA 5.0)

Genes assigned to this bin (19):
A03p25330, A05p05660, C08p35930, C04p06620, A07p25310, C04p71780, C08p35880, C02p56230, A04p33980, C04p54260, A09p04300, C06p27070, C07p38830, C09p04570, A06p39440, C06p27110, C03p30240, A09p53160, C02p58440

MapMan bin: Protein biosynthesis > ribosome biogenesis > small ribosomal subunit (SSU) > SSU proteome > component RPS27
Identifier: 17.1.3.1.28
Parent bin: Protein biosynthesis > ribosome biogenesis > small ribosomal subunit (SSU) > SSU proteome
